UDP-alpha-D-glucuronate biosynthesis in Desulfofustis glycolicus DSM 9705

Class: Nucleotide-sugar biosynthesis. Proteins placed by automatic annotation (unreviewed entries).

Sub-pathway: UDP-alpha-D-glucuronate from UDP-alpha-D-glucose
Step 1 of 1: UDP-glucose 6-dehydrogenase (EC 1.1.1.22). Genes: SAMN02745124_01884 (A0A1M5VSU8)
  UDP-alpha-D-glucose + 2 NAD(+) + H2O = UDP-alpha-D-glucuronate + 2 NADH + 3 H(+) [RHEA:23596]
